RNA degradation - Roseibium aggregatum
KEGG pathway ragg03018
Organism: Roseibium aggregatum (Prokaryotes > Bacteria > Alphaproteobacteria > Roseibium)
Projected from a reference pathway through KEGG orthologs, so not all of it need apply to this organism.
Class: Genetic Information Processing > Folding, sorting and degradation

The correct processing, quality control and turnover of cellular RNA molecules are critical to many aspects in the expression of genetic information. In eukaryotes, two major pathways of mRNA decay exist and both pathways are initiated by poly(A) shortening of the mRNA. In the 5' to 3' pathway, this is followed by decapping which then permits the 5' to 3' exonucleolytic degradation of transcripts. In the 3' to 5' pathway, the exosome, a large multisubunit complex, plays a key role. The exosome exists in archaeal cells, too. In bacteria, endoribonuclease E, a key enzyme involved in RNA decay and processing, organizes a protein complex called degradosome. RNase E or R interacts with the phosphate-dependent exoribonuclease polynucleotide phosphorylase, DEAD-box helicases, and additional factors in the RNA-degrading complex.

[Genes]
- QUB73_21595: RNA pyrophosphohydrolase [K08311; EC 3.6.1.-]
- QUB73_14260: Rne/Rng family ribonuclease [K08300; EC 3.1.26.12]
- eno (QUB73_15545): (GenBank) phosphopyruvate hydratase [K01689; EC 4.2.1.11]
- eno (QUB73_28125): (GenBank) phosphopyruvate hydratase [K01689; EC 4.2.1.11]
- pnp (QUB73_26425): (GenBank) polyribonucleotide nucleotidyltransferase [K00962; EC 2.7.7.8]
- QUB73_23015: DEAD/DEAH box helicase [K11927; EC 5.6.2.7]
- rnr (QUB73_17590): (GenBank) ribonuclease R [K12573; EC 3.1.13.1]
- QUB73_22050: DEAD/DEAH box helicase [K05592; EC 5.6.2.7]
- recQ (QUB73_26020): (GenBank) DNA helicase RecQ [K03654; EC 5.6.2.4]
- rho (QUB73_01785): (GenBank) transcription termination factor Rho [K03628]
- QUB73_14495: ribonuclease J [K12574; EC 3.1.-.-]
- dnaK (QUB73_26570): (GenBank) molecular chaperone DnaK [K04043]
- groL (QUB73_23610): (GenBank) chaperonin GroEL [K04077; EC 5.6.1.7]
- hfq (QUB73_15215): (GenBank) RNA chaperone Hfq [K03666]
- QUB73_17740: RNA degradosome polyphosphate kinase [K00937; EC 2.7.4.1]
- ppk2 (QUB73_04115): (GenBank) polyphosphate kinase 2 [K22468; EC 2.7.4.34]
- QUB73_08140: CCA tRNA nucleotidyltransferase [K00970; EC 2.7.7.19]
